Malonyl-CoA biosynthesis in Lachancea fermentati

Class: Lipid metabolism. Proteins placed by automatic annotation (unreviewed entries).

Sub-pathway: malonyl-CoA from acetyl-CoA
Step 1 of 1: biotin carboxylase (EC 6.3.4.14); acetyl-CoA carboxylase (EC 6.4.1.2). Genes: LAFE_0C02234G (A0A1G4M8Z8)
  N(6)-biotinyl-L-lysyl-[protein] + hydrogencarbonate + ATP = N(6)-carboxybiotinyl-L-lysyl-[protein] + ADP + phosphate + H(+) [RHEA:13501]
  hydrogencarbonate + acetyl-CoA + ATP = malonyl-CoA + ADP + phosphate + H(+) [RHEA:11308]
